Nucleotide metabolism > pyrimidines > catabolism > alanine aminotransferase (PYD4)
Oryza sativa ssp. japonica, MapMan bin assignment (PLAZA 5.0)

Identifier: 6.2.4.6
Parent bin: Nucleotide metabolism > pyrimidines > catabolism

Genes assigned to this bin (3):
- LOC4331779 (alanine--glyoxylate aminotransferase 2 homolog 1, mitochondrial)
- LOC4332775 (alanine--glyoxylate aminotransferase 2 homolog 3, mitochondrial)
- LOC4339095 (alanine--glyoxylate aminotransferase 2 homolog 2, mitochondrial)
